# Fatty acid biosynthesis - Pectobacterium carotovorum subsp. carotovorum PCC21
KEGG pathway pcc00061
Organism: Pectobacterium carotovorum subsp. carotovorum PCC21 (Prokaryotes > Bacteria > Enterobacteria > Pectobacterium)
Derived from the reference map by orthology, which does not show that the pathway is active here.
Class: Metabolism > Lipid metabolism

[Fatty acid biosynthesis, elongation (module M00083, complete in this genome)]
Step 1: Acetyl-[acyl-carrier protein] + Malonyl-[acyl-carrier protein] => Acetoacetyl-[acp]. Acetyl-[acyl-carrier protein] + Malonyl-[acyl-carrier protein] <=> Acetoacetyl-[acp] + CO2 + Acyl-carrier protein (R04355, EC 2.3.1.179, 2.3.1.41). Catalysed by 3-oxoacyl-[acyl-carrier-protein] synthase I: PCC21_028750; 3-oxoacyl-[acyl-carrier-protein] synthase II: PCC21_026100.
Step 2: Acetoacetyl-[acp] <=> (3R)-3-Hydroxybutanoyl-[acyl-carrier protein]. (3R)-3-Hydroxybutanoyl-[acyl-carrier protein] + NADP+ <=> Acetoacetyl-[acp] + NADPH + H+ (R04533, EC 1.1.1.100). Catalysed by 3-oxoacyl-[acyl-carrier protein] reductase: PCC21_026120.
Step 3: (3R)-3-Hydroxybutanoyl-[acyl-carrier protein] <=> But-2-enoyl-[acyl-carrier protein]. (3R)-3-Hydroxybutanoyl-[acyl-carrier protein] <=> But-2-enoyl-[acyl-carrier protein] + H2O (R04428, EC 4.2.1.59). Catalysed by 3-hydroxyacyl-[acyl-carrier protein] dehydratase / trans-2-decenoyl-[acyl-carrier protein] isomerase: PCC21_026570; 3-hydroxyacyl-[acyl-carrier-protein] dehydratase: PCC21_009850.
Step 4: But-2-enoyl-[acyl-carrier protein] <=> Butyryl-[acp]. Butyryl-[acp] + NAD+ <=> But-2-enoyl-[acyl-carrier protein] + NADH + H+ (R04429, EC 1.3.1.9). Catalysed by enoyl-[acyl-carrier protein] reductase I: PCC21_024480. Alternatively: Butyryl-[acp] + NADP+ <=> But-2-enoyl-[acyl-carrier protein] + NADPH + H+ (R04430, EC 1.3.1.10). Catalysed by enoyl-[acyl-carrier protein] reductase I: PCC21_024480.
Step 5: Butyryl-[acp] + Malonyl-[acyl-carrier protein] => 3-Oxohexanoyl-[acp]. Butyryl-[acp] + Malonyl-[acyl-carrier protein] <=> 3-Oxohexanoyl-[acp] + CO2 + Acyl-carrier protein (R04952, EC 2.3.1.179, 2.3.1.41). Catalysed by 3-oxoacyl-[acyl-carrier-protein] synthase I: PCC21_028750; 3-oxoacyl-[acyl-carrier-protein] synthase II: PCC21_026100.
Step 6: 3-Oxohexanoyl-[acp] <=> (3R)-3-Hydroxyhexanoyl-[acyl-carrier protein]. (3R)-3-Hydroxyhexanoyl-[acyl-carrier protein] + NADP+ <=> 3-Oxohexanoyl-[acp] + NADPH + H+ (R04953, EC 1.1.1.100). Catalysed by 3-oxoacyl-[acyl-carrier protein] reductase: PCC21_026120.
Step 7: (3R)-3-Hydroxyhexanoyl-[acyl-carrier protein] <=> trans-Hex-2-enoyl-[acp]. (3R)-3-Hydroxyhexanoyl-[acyl-carrier protein] <=> trans-Hex-2-enoyl-[acp] + H2O (R04954, EC 4.2.1.59). Catalysed by 3-hydroxyacyl-[acyl-carrier protein] dehydratase / trans-2-decenoyl-[acyl-carrier protein] isomerase: PCC21_026570; 3-hydroxyacyl-[acyl-carrier-protein] dehydratase: PCC21_009850.
Step 8: trans-Hex-2-enoyl-[acp] <=> Hexanoyl-[acp]. Hexanoyl-[acp] + NAD+ <=> trans-Hex-2-enoyl-[acp] + NADH + H+ (R04955, EC 1.3.1.9). Catalysed by enoyl-[acyl-carrier protein] reductase I: PCC21_024480. Alternatively: Hexanoyl-[acp] + NADP+ <=> trans-Hex-2-enoyl-[acp] + NADPH + H+ (R04956, EC 1.3.1.10). Catalysed by enoyl-[acyl-carrier protein] reductase I: PCC21_024480.
Step 9: Hexanoyl-[acp] + Malonyl-[acyl-carrier protein] => 3-Oxooctanoyl-[acp]. Hexanoyl-[acp] + Malonyl-[acyl-carrier protein] <=> 3-Oxooctanoyl-[acp] + CO2 + Acyl-carrier protein (R04957, EC 2.3.1.179, 2.3.1.41). Catalysed by 3-oxoacyl-[acyl-carrier-protein] synthase I: PCC21_028750; 3-oxoacyl-[acyl-carrier-protein] synthase II: PCC21_026100.
Step 10: 3-Oxooctanoyl-[acp] <=> (3R)-3-Hydroxyoctanoyl-[acyl-carrier protein]. (3R)-3-Hydroxyoctanoyl-[acyl-carrier protein] + NADP+ <=> 3-Oxooctanoyl-[acp] + NADPH + H+ (R04536, EC 1.1.1.100). Catalysed by 3-oxoacyl-[acyl-carrier protein] reductase: PCC21_026120.
Step 11: (3R)-3-Hydroxyoctanoyl-[acyl-carrier protein] <=> trans-Oct-2-enoyl-[acp]. (3R)-3-Hydroxyoctanoyl-[acyl-carrier protein] <=> trans-Oct-2-enoyl-[acp] + H2O (R04537, EC 4.2.1.59). Catalysed by 3-hydroxyacyl-[acyl-carrier protein] dehydratase / trans-2-decenoyl-[acyl-carrier protein] isomerase: PCC21_026570; 3-hydroxyacyl-[acyl-carrier-protein] dehydratase: PCC21_009850.
Step 12: trans-Oct-2-enoyl-[acp] <=> Octanoyl-[acp]. Octanoyl-[acp] + NAD+ <=> trans-Oct-2-enoyl-[acp] + NADH + H+ (R04958, EC 1.3.1.9). Catalysed by enoyl-[acyl-carrier protein] reductase I: PCC21_024480. Alternatively: Octanoyl-[acp] + NADP+ <=> trans-Oct-2-enoyl-[acp] + NADPH + H+ (R04959, EC 1.3.1.10). Catalysed by enoyl-[acyl-carrier protein] reductase I: PCC21_024480.
Step 13: Octanoyl-[acp] + Malonyl-[acyl-carrier protein] => 3-Oxodecanoyl-[acp]. Octanoyl-[acp] + Malonyl-[acyl-carrier protein] <=> 3-Oxodecanoyl-[acp] + CO2 + Acyl-carrier protein (R04960, EC 2.3.1.179, 2.3.1.41). Catalysed by 3-oxoacyl-[acyl-carrier-protein] synthase I: PCC21_028750; 3-oxoacyl-[acyl-carrier-protein] synthase II: PCC21_026100.
Step 14: 3-Oxodecanoyl-[acp] <=> (3R)-3-Hydroxydecanoyl-[acyl-carrier protein]. (3R)-3-Hydroxydecanoyl-[acyl-carrier protein] + NADP+ <=> 3-Oxodecanoyl-[acp] + NADPH (R04534, EC 1.1.1.100). Catalysed by 3-oxoacyl-[acyl-carrier protein] reductase: PCC21_026120.
Step 15: (3R)-3-Hydroxydecanoyl-[acyl-carrier protein] <=> trans-Dec-2-enoyl-[acp]. (3R)-3-Hydroxydecanoyl-[acyl-carrier protein] <=> trans-Dec-2-enoyl-[acp] + H2O (R04535, EC 4.2.1.59). Catalysed by 3-hydroxyacyl-[acyl-carrier protein] dehydratase / trans-2-decenoyl-[acyl-carrier protein] isomerase: PCC21_026570; 3-hydroxyacyl-[acyl-carrier-protein] dehydratase: PCC21_009850.
Step 16: trans-Dec-2-enoyl-[acp] <=> Decanoyl-[acp]. Decanoyl-[acp] + NAD+ <=> trans-Dec-2-enoyl-[acp] + NADH + H+ (R04961, EC 1.3.1.9). Catalysed by enoyl-[acyl-carrier protein] reductase I: PCC21_024480. Alternatively: Decanoyl-[acp] + NADP+ <=> trans-Dec-2-enoyl-[acp] + NADPH + H+ (R04962, EC 1.3.1.10). Catalysed by enoyl-[acyl-carrier protein] reductase I: PCC21_024480.
Step 17: Decanoyl-[acp] + Malonyl-[acyl-carrier protein] => 3-Oxododecanoyl-[acp]. Decanoyl-[acp] + Malonyl-[acyl-carrier protein] <=> 3-Oxododecanoyl-[acp] + CO2 + Acyl-carrier protein (R04963, EC 2.3.1.179, 2.3.1.41). Catalysed by 3-oxoacyl-[acyl-carrier-protein] synthase I: PCC21_028750; 3-oxoacyl-[acyl-carrier-protein] synthase II: PCC21_026100.
Step 18: 3-Oxododecanoyl-[acp] <=> (3R)-3-Hydroxydodecanoyl-[acyl-carrier protein]. (3R)-3-Hydroxydodecanoyl-[acyl-carrier protein] + NADP+ <=> 3-Oxododecanoyl-[acp] + NADPH + H+ (R04964, EC 1.1.1.100). Catalysed by 3-oxoacyl-[acyl-carrier protein] reductase: PCC21_026120.
Step 19: (3R)-3-Hydroxydodecanoyl-[acyl-carrier protein] <=> trans-Dodec-2-enoyl-[acp]. (3R)-3-Hydroxydodecanoyl-[acyl-carrier protein] <=> trans-Dodec-2-enoyl-[acp] + H2O (R04965, EC 4.2.1.59). Catalysed by 3-hydroxyacyl-[acyl-carrier protein] dehydratase / trans-2-decenoyl-[acyl-carrier protein] isomerase: PCC21_026570; 3-hydroxyacyl-[acyl-carrier-protein] dehydratase: PCC21_009850.
Step 20: trans-Dodec-2-enoyl-[acp] <=> Dodecanoyl-[acyl-carrier protein]. Dodecanoyl-[acyl-carrier protein] + NAD+ <=> trans-Dodec-2-enoyl-[acp] + NADH + H+ (R04724, EC 1.3.1.9). Catalysed by enoyl-[acyl-carrier protein] reductase I: PCC21_024480. Alternatively: Dodecanoyl-[acyl-carrier protein] + NADP+ <=> trans-Dodec-2-enoyl-[acp] + NADPH + H+ (R04725, EC 1.3.1.10). Catalysed by enoyl-[acyl-carrier protein] reductase I: PCC21_024480.
Step 21: Dodecanoyl-[acyl-carrier protein] + Malonyl-[acyl-carrier protein] => 3-Oxotetradecanoyl-[acp]. Dodecanoyl-[acyl-carrier protein] + Malonyl-[acyl-carrier protein] <=> 3-Oxotetradecanoyl-[acp] + CO2 + Acyl-carrier protein (R04726, EC 2.3.1.179, 2.3.1.41). Catalysed by 3-oxoacyl-[acyl-carrier-protein] synthase I: PCC21_028750; 3-oxoacyl-[acyl-carrier-protein] synthase II: PCC21_026100.
Step 22: 3-Oxotetradecanoyl-[acp] <=> (3R)-3-Hydroxytetradecanoyl-[acyl-carrier protein]. (3R)-3-Hydroxytetradecanoyl-[acyl-carrier protein] + NADP+ <=> 3-Oxotetradecanoyl-[acp] + NADPH + H+ (R04566, EC 1.1.1.100). Catalysed by 3-oxoacyl-[acyl-carrier protein] reductase: PCC21_026120.
Step 23: (3R)-3-Hydroxytetradecanoyl-[acyl-carrier protein] <=> trans-Tetradec-2-enoyl-[acp]. (3R)-3-Hydroxytetradecanoyl-[acyl-carrier protein] <=> trans-Tetradec-2-enoyl-[acp] + H2O (R04568, EC 4.2.1.59). Catalysed by 3-hydroxyacyl-[acyl-carrier protein] dehydratase / trans-2-decenoyl-[acyl-carrier protein] isomerase: PCC21_026570; 3-hydroxyacyl-[acyl-carrier-protein] dehydratase: PCC21_009850.
Step 24: trans-Tetradec-2-enoyl-[acp] <=> Tetradecanoyl-[acp]. Tetradecanoyl-[acp] + NAD+ <=> trans-Tetradec-2-enoyl-[acp] + NADH + H+ (R04966, EC 1.3.1.9). Catalysed by enoyl-[acyl-carrier protein] reductase I: PCC21_024480. Alternatively: Tetradecanoyl-[acp] + NADP+ <=> trans-Tetradec-2-enoyl-[acp] + NADPH + H+ (R04967, EC 1.3.1.10). Catalysed by enoyl-[acyl-carrier protein] reductase I: PCC21_024480.
Step 25: Tetradecanoyl-[acp] + Malonyl-[acyl-carrier protein] => 3-Oxohexadecanoyl-[acp]. Tetradecanoyl-[acp] + Malonyl-[acyl-carrier protein] <=> 3-Oxohexadecanoyl-[acp] + CO2 + Acyl-carrier protein (R04968, EC 2.3.1.179, 2.3.1.41). Catalysed by 3-oxoacyl-[acyl-carrier-protein] synthase I: PCC21_028750; 3-oxoacyl-[acyl-carrier-protein] synthase II: PCC21_026100.
Step 26: 3-Oxohexadecanoyl-[acp] <=> (3R)-3-Hydroxypalmitoyl-[acyl-carrier protein]. (3R)-3-Hydroxypalmitoyl-[acyl-carrier protein] + NADP+ <=> 3-Oxohexadecanoyl-[acp] + NADPH + H+ (R04543, EC 1.1.1.100). Catalysed by 3-oxoacyl-[acyl-carrier protein] reductase: PCC21_026120.
Step 27: (3R)-3-Hydroxypalmitoyl-[acyl-carrier protein] <=> trans-Hexadec-2-enoyl-[acp]. (3R)-3-Hydroxypalmitoyl-[acyl-carrier protein] <=> trans-Hexadec-2-enoyl-[acp] + H2O (R04544, EC 4.2.1.59). Catalysed by 3-hydroxyacyl-[acyl-carrier protein] dehydratase / trans-2-decenoyl-[acyl-carrier protein] isomerase: PCC21_026570; 3-hydroxyacyl-[acyl-carrier-protein] dehydratase: PCC21_009850.
Step 28: trans-Hexadec-2-enoyl-[acp] <=> Hexadecanoyl-[acp]. Hexadecanoyl-[acp] + NAD+ <=> trans-Hexadec-2-enoyl-[acp] + NADH + H+ (R04969, EC 1.3.1.9). Catalysed by enoyl-[acyl-carrier protein] reductase I: PCC21_024480. Alternatively: Hexadecanoyl-[acp] + NADP+ <=> trans-Hexadec-2-enoyl-[acp] + NADPH + H+ (R04970, EC 1.3.1.10). Catalysed by enoyl-[acyl-carrier protein] reductase I: PCC21_024480.

[Fatty acid biosynthesis, initiation (module M00082, complete in this genome)]
Step 1: Acetyl-CoA <=> Malonyl-CoA. ATP + Acetyl-CoA + HCO3- <=> ADP + Orthophosphate + Malonyl-CoA (R00742, EC 6.4.1.2). Catalysed by acetyl-CoA carboxylase, biotin carboxylase subunit: PCC21_002550; acetyl-CoA carboxylase carboxyl transferase subunit alpha: PCC21_009900; acetyl-CoA carboxylase carboxyl transferase subunit beta: PCC21_028670; acetyl-CoA carboxylase biotin carboxyl carrier protein: PCC21_002560.
Step 2: Malonyl-CoA => Malonyl-[acyl-carrier protein]. Malonyl-CoA + Acyl-carrier protein <=> CoA + Malonyl-[acyl-carrier protein] (R01626, EC 2.3.1.39). Catalysed by [acyl-carrier-protein] S-malonyltransferase: PCC21_026130.
Step 3: From the substrate of step 1: Acetyl-CoA => Acetyl-[acyl-carrier protein]. Reaction R01624. No gene is listed for this step.
Step 4: Acetyl-[acyl-carrier protein] + Malonyl-[acyl-carrier protein] => Acetoacetyl-[acp]. Reaction R04355 (PCC21_028750, PCC21_026100), as in step 1 of module M00083.
Alternative to steps 3-4: Acetyl-CoA + Malonyl-[acyl-carrier protein] => Acetoacetyl-[acp]. Acetyl-CoA + Malonyl-[acyl-carrier protein] <=> Acetoacetyl-[acp] + CoA + CO2 (R10707, EC 2.3.1.180). Catalysed by 3-oxoacyl-[acyl-carrier-protein] synthase III: PCC21_001020, PCC21_026140.

[Further reactions]
Hexadecanoic acid => Palmitoyl-CoA. ATP + Hexadecanoic acid + CoA <=> AMP + Palmitoyl-CoA + Diphosphate (R01280, EC 6.2.1.3). Catalysed by long-chain-fatty-acid---CoA ligase: PCC21_019980, PCC21_036010.
Acyl-[acyl-carrier protein] + Malonyl-[acyl-carrier protein] => 3-Oxoacyl-[acyl-carrier protein]. Acyl-[acyl-carrier protein] + Malonyl-[acyl-carrier protein] <=> 3-Oxoacyl-[acyl-carrier protein] + CO2 + Acyl-carrier protein (R02768, EC 2.3.1.179, 2.3.1.41). Catalysed by 3-oxoacyl-[acyl-carrier-protein] synthase I: PCC21_028750; 3-oxoacyl-[acyl-carrier-protein] synthase II: PCC21_026100.
3-Oxoacyl-[acyl-carrier protein] <=> (3R)-3-Hydroxyacyl-[acyl-carrier protein]. (3R)-3-Hydroxyacyl-[acyl-carrier protein] + NADP+ <=> 3-Oxoacyl-[acyl-carrier protein] + NADPH + H+ (R02767, EC 1.1.1.100). Catalysed by 3-oxoacyl-[acyl-carrier protein] reductase: PCC21_026120.
(3R)-3-Hydroxyacyl-[acyl-carrier protein] <=> trans-2,3-Dehydroacyl-[acyl-carrier protein]. (3R)-3-Hydroxyacyl-[acyl-carrier protein] <=> trans-2,3-Dehydroacyl-[acyl-carrier protein] + H2O (R10208, EC 4.2.1.59). Catalysed by 3-hydroxyacyl-[acyl-carrier protein] dehydratase / trans-2-decenoyl-[acyl-carrier protein] isomerase: PCC21_026570; 3-hydroxyacyl-[acyl-carrier-protein] dehydratase: PCC21_009850.
trans-2,3-Dehydroacyl-[acyl-carrier protein] <=> Acyl-[acyl-carrier protein]. Acyl-[acyl-carrier protein] + NAD+ <=> trans-2,3-Dehydroacyl-[acyl-carrier protein] + NADH + H+ (R01403, EC 1.3.1.9). Catalysed by enoyl-[acyl-carrier protein] reductase I: PCC21_024480.
trans-2,3-Dehydroacyl-[acyl-carrier protein] <=> Acyl-[acyl-carrier protein]. Acyl-[acyl-carrier protein] + NADP+ <=> trans-2,3-Dehydroacyl-[acyl-carrier protein] + NADPH + H+ (R01404, EC 1.3.1.10). Catalysed by enoyl-[acyl-carrier protein] reductase I: PCC21_024480.
Hexadecanoyl-[acp] + Malonyl-[acyl-carrier protein] => 3-Oxostearoyl-[acp]. Hexadecanoyl-[acp] + Malonyl-[acyl-carrier protein] <=> 3-Oxostearoyl-[acp] + Acyl-carrier protein + CO2 (R07762, EC 2.3.1.179, 2.3.1.41). Catalysed by 3-oxoacyl-[acyl-carrier-protein] synthase I: PCC21_028750; 3-oxoacyl-[acyl-carrier-protein] synthase II: PCC21_026100.
3-Oxostearoyl-[acp] <=> (3R)-3-Hydroxyoctadecanoyl-[acyl-carrier protein]. 3-Oxostearoyl-[acp] + NADPH + H+ <=> (3R)-3-Hydroxyoctadecanoyl-[acyl-carrier protein] + NADP+ (R07763, EC 1.1.1.100). Catalysed by 3-oxoacyl-[acyl-carrier protein] reductase: PCC21_026120.
(3R)-3-Hydroxyoctadecanoyl-[acyl-carrier protein] <=> (2E)-Octadecenoyl-[acp]. (3R)-3-Hydroxyoctadecanoyl-[acyl-carrier protein] <=> (2E)-Octadecenoyl-[acp] + H2O (R07764, EC 2.3.1.-, 4.2.1.-). Catalysed by 3-hydroxyacyl-[acyl-carrier-protein] dehydratase: PCC21_009850.
(2E)-Octadecenoyl-[acp] <=> Octadecanoyl-[acyl-carrier protein]. (2E)-Octadecenoyl-[acp] + NADH + H+ <=> Octadecanoyl-[acyl-carrier protein] + NAD+ (R07765, EC 1.3.1.9). Catalysed by enoyl-[acyl-carrier protein] reductase I: PCC21_024480.
trans-Dec-2-enoyl-[acp] <=> cis-Dec-3-enoyl-[acp] (R07639, EC 5.3.3.14). Catalysed by 3-hydroxyacyl-[acyl-carrier protein] dehydratase / trans-2-decenoyl-[acyl-carrier protein] isomerase: PCC21_026570.
Long-chain fatty acid => Long-chain acyl-CoA. ATP + Long-chain fatty acid + CoA <=> AMP + Diphosphate + Long-chain acyl-CoA (R00390, EC 6.2.1.3). Catalysed by long-chain-fatty-acid---CoA ligase: PCC21_019980, PCC21_036010.

[Other genes on the map]
PCC21_026110: acyl carrier protein [K02078]

[Modules complete in this genome]
beta-Oxidation, acyl-CoA synthesis (M00086)
Fatty acid biosynthesis, initiation (M00082)
Fatty acid biosynthesis, elongation (M00083)
